A KEGG organism pathway
Organism: Agrobacterium leguminum (Prokaryotes > Bacteria > Alphaproteobacteria > Agrobacterium)
Projected from a reference pathway through KEGG orthologs, so not all of it need apply to this organism.

Reactions:
  L-Selenocysteine => L-Alanine + Hydrogen selenide. L-Selenocysteine + Reduced acceptor <=> Hydrogen selenide + L-Alanine + Acceptor (R03599, EC 4.4.1.16). Catalysed by cysteine desulfurase / selenocysteine lyase: CFBP4996_07435.
  L-Seryl-tRNA(Sec) + Selenophosphoric acid => L-Selenocysteinyl-tRNA(Sec). L-Seryl-tRNA(Sec) + Selenophosphoric acid <=> L-Selenocysteinyl-tRNA(Sec) + Orthophosphate (R08219, EC 2.9.1.1). Catalysed by L-seryl-tRNA(Ser) seleniumtransferase: CFBP4996_15810.
  Selenate => Adenylyl selenate. ATP + Selenate <=> Diphosphate + Adenylyl selenate (R04929, EC 2.7.7.4). Catalysed by bifunctional enzyme CysN/CysC: cysN (CFBP4996_25330); sulfate adenylyltransferase subunit 1: cysN (CFBP4996_02405); sulfate adenylyltransferase subunit 2: cysD (CFBP4996_25325), cysD (CFBP4996_02410).
  L-Selenocystathionine => Selenohomocysteine. L-Selenocystathionine + H2O <=> Selenohomocysteine + Ammonia + Pyruvate (R04941, EC 4.4.1.13). Catalysed by cysteine-S-conjugate beta-lyase: CFBP4996_06220.
  Selenohomocysteine => L-Selenomethionine. Selenohomocysteine + 5-Methyltetrahydropteroyltri-L-glutamate <=> L-Selenomethionine + Tetrahydropteroyltri-L-glutamate (R09365, EC 2.1.1.13, 2.1.1.14). Catalysed by 5-methyltetrahydrofolate--homocysteine methyltransferase: metH (CFBP4996_09090); 5-methyltetrahydropteroyltriglutamate--homocysteine methyltransferase: metE (CFBP4996_17440).
  L-Selenomethionine => Methaneselenol. L-Selenomethionine + H2O <=> Methaneselenol + Ammonia + 2-Oxobutanoate (R04770, EC 4.4.1.11). Catalysed by methionine-gamma-lyase: CFBP4996_22330.
  L-Selenomethionine => Selenomethionyl-tRNA(Met). ATP + L-Selenomethionine + tRNA(Met) <=> AMP + Diphosphate + Selenomethionyl-tRNA(Met) (R04773, EC 6.1.1.10). Catalysed by methionyl-tRNA synthetase: metG (CFBP4996_05850).
  Selenite => Hydrogen selenide. Hydrogen selenide + 3 NADP+ + 3 H2O <=> Selenite + 3 NADPH + 5 H+ (R03596, EC 1.8.1.9). Catalysed by thioredoxin reductase (NADPH): trxB (CFBP4996_09290).
  Methylselenic acid => Methaneselenol. 2 NADPH + 2 H+ + Methylselenic acid <=> 2 NADP+ + 2 H2O + Methaneselenol (R09372, EC 1.8.1.9). Catalysed by thioredoxin reductase (NADPH): trxB.

This pathway is Selenocompound metabolism - Agrobacterium leguminum.
KEGG pathway aleg00450
Class: Metabolism > Metabolism of other amino acids
